L-cysteine biosynthesis in Phaeodactylibacter luteus

Class: Amino-acid biosynthesis. Proteins placed by automatic annotation (unreviewed entries).

Sub-pathway: L-cysteine from L-serine
Step 2 of 2: cysteine synthase (EC 2.5.1.47). Genes: cysM (FRY97_11475, A0A5C6RLX0)
  O-acetyl-L-serine + hydrogen sulfide = L-cysteine + acetate [RHEA:14829]
